Chorismate biosynthesis in Devosia enhydra

Class: Metabolic intermediate biosynthesis. Proteins placed by automatic annotation (unreviewed entries).

Sub-pathway: chorismate from D-erythrose 4-phosphate and phosphoenolpyruvate
Step 1 of 7: 3-deoxy-7-phosphoheptulonate synthase (EC 2.5.1.54). Genes: SAMN02983003_0471 (A0A1K2HTN1)
  D-erythrose 4-phosphate + phosphoenolpyruvate + H2O = 7-phospho-2-dehydro-3-deoxy-D-arabino-heptonate + phosphate [RHEA:14717]
Step 2 of 7: 3-dehydroquinate synthase (EC 4.2.3.4). Genes: aroB (SAMN02983003_2943, A0A1K2I054)
  7-phospho-2-dehydro-3-deoxy-D-arabino-heptonate = 3-dehydroquinate + phosphate [RHEA:21968]
Step 3 of 7: 3-dehydroquinate dehydratase (EC 4.2.1.10). Genes: aroQ (SAMN02983003_1233, A0A1K2HVH8), aroQ (SAMN02983003_2179, A0A1K2HY07)
  3-dehydroquinate = 3-dehydroshikimate + H2O [RHEA:21096]
Step 4 of 7: shikimate dehydrogenase (NADP(+)) (EC 1.1.1.25). Genes: aroE (SAMN02983003_2363, A0A1K2HYJ7)
  shikimate + NADP(+) = 3-dehydroshikimate + NADPH + H(+) [RHEA:17737]
Step 5 of 7: shikimate kinase (EC 2.7.1.71). Genes: aroK (SAMN02983003_2944, A0A1K2I071)
  shikimate + ATP = 3-phosphoshikimate + ADP + H(+) [RHEA:13121]
Step 6 of 7: 3-phosphoshikimate 1-carboxyvinyltransferase (EC 2.5.1.19). Genes: aroA (SAMN02983003_2224, A0A1K2HYS7)
  3-phosphoshikimate + phosphoenolpyruvate = 5-O-(1-carboxyvinyl)-3-phosphoshikimate + phosphate [RHEA:21256]
Step 7 of 7: chorismate synthase (EC 4.2.3.5). Genes: aroC (SAMN02983003_3252, A0A1K2I121)
  5-O-(1-carboxyvinyl)-3-phosphoshikimate = chorismate + phosphate [RHEA:21020]
